Selenocompound metabolism - Corvus cornix (hooded crow)
KEGG pathway ccw00450
Organism: Corvus cornix (hooded crow) (Eukaryotes > Animals > Birds > Passeriformes)
Derived from the reference map by orthology, which does not show that the pathway is active here.
Class: Metabolism > Metabolism of other amino acids

Reactions:
L-Selenocysteine => L-Alanine + Hydrogen selenide. L-Selenocysteine + Reduced acceptor <=> Hydrogen selenide + L-Alanine + Acceptor (R03599, EC 4.4.1.16). Catalysed by selenocysteine lyase: SCLY (104696684).
Hydrogen selenide => Selenophosphoric acid. ATP + Hydrogen selenide + H2O <=> AMP + Selenophosphoric acid + Orthophosphate (R03595, EC 2.7.9.3). Catalysed by selenide, water dikinase: SEPHS1 (104694496), 120412226.
O-Phosphoseryl-tRNA(Sec) + Selenophosphoric acid => L-Selenocysteinyl-tRNA(Sec). O-Phosphoseryl-tRNA(Sec) + Selenophosphoric acid + H2O <=> L-Selenocysteinyl-tRNA(Sec) + 2 Orthophosphate (R08224, EC 2.9.1.2). Catalysed by O-phospho-L-seryl-tRNASec:L-selenocysteinyl-tRNA synthase: SEPSECS (104690699).
Selenate => Adenylyl selenate. ATP + Selenate <=> Diphosphate + Adenylyl selenate (R04929, EC 2.7.7.4). Catalysed by 3'-phosphoadenosine 5'-phosphosulfate synthase: PAPSS1 (104697117), PAPSS2 (104695074).
Se-Methyl-L-selenocysteine => Methaneselenol. Se-Methyl-L-selenocysteine + H2O <=> Pyruvate + Ammonia + Methaneselenol (R09366, EC 4.4.1.1, 4.4.1.13). Catalysed by kynurenine---oxoglutarate transaminase / cysteine-S-conjugate beta-lyase / glutamine---phenylpyruvate transaminase: KYAT1 (104688281), KYAT3 (104695321); cystathionine gamma-lyase: CTH (104695486).
Se-Methyl-L-selenocysteine => Methylselenopyruvate. Se-Methyl-L-selenocysteine + 4-Methylthio-2-oxobutanoic acid <=> Methylselenopyruvate + L-Methionine (R09373, EC 2.6.1.-). Catalysed by kynurenine---oxoglutarate transaminase / cysteine-S-conjugate beta-lyase / glutamine---phenylpyruvate transaminase: KYAT1, KYAT3.
L-Selenocystathionine => Selenohomocysteine. L-Selenocystathionine + H2O <=> Selenohomocysteine + Ammonia + Pyruvate (R04941, EC 4.4.1.13). Catalysed by kynurenine---oxoglutarate transaminase / cysteine-S-conjugate beta-lyase / glutamine---phenylpyruvate transaminase: KYAT1, KYAT3.
Selenohomocysteine => L-Selenomethionine. Selenohomocysteine + 5-Methyltetrahydropteroyltri-L-glutamate <=> L-Selenomethionine + Tetrahydropteroyltri-L-glutamate (R09365, EC 2.1.1.13). Catalysed by 5-methyltetrahydrofolate--homocysteine methyltransferase: MTR (104684279).
L-Selenomethionine => Methaneselenol. L-Selenomethionine + H2O <=> Methaneselenol + Ammonia + 2-Oxobutanoate (R04770, EC 4.4.1.1). Catalysed by cystathionine gamma-lyase: CTH.
L-Selenomethionine => Selenomethionyl-tRNA(Met). ATP + L-Selenomethionine + tRNA(Met) <=> AMP + Diphosphate + Selenomethionyl-tRNA(Met) (R04773, EC 6.1.1.10). Catalysed by methionyl-tRNA synthetase: MARS2 (104691697).
Selenite => Hydrogen selenide. Hydrogen selenide + 3 NADP+ + 3 H2O <=> Selenite + 3 NADPH + 5 H+ (R03596, EC 1.8.1.9). Catalysed by thioredoxin reductase (NADPH): TXNRD1 (104696240), TXNRD3 (104683298), TXNRD2 (104688787).
L-Seryl-tRNA(Sec) => O-Phosphoseryl-tRNA(Sec). L-Seryl-tRNA(Sec) + ATP <=> O-Phosphoseryl-tRNA(Sec) + ADP (R08223, EC 2.7.1.164). Catalysed by O-phosphoseryl-tRNA(Sec) kinase: PSTK (104694581).
Methylselenic acid => Methaneselenol. 2 NADPH + 2 H+ + Methylselenic acid <=> 2 NADP+ + 2 H2O + Methaneselenol (R09372, EC 1.8.1.9). Catalysed by thioredoxin reductase (NADPH): TXNRD1, TXNRD3, TXNRD2.
